Glycolysis in Schleiferia thermophila

Class: Carbohydrate degradation. Proteins placed by automatic annotation (unreviewed entries).

Sub-pathway: D-glyceraldehyde 3-phosphate and glycerone phosphate from D-glucose
Step 2 of 4: glucose-6-phosphate isomerase (EC 5.3.1.9). Genes: pgi (DES35_102328, A0A369A3I0)
  alpha-D-glucose 6-phosphate = beta-D-fructose 6-phosphate [RHEA:11816]
Step 3 of 4: 6-phosphofructokinase (EC 2.7.1.11). Genes: pfkA (DES35_10532, A0A368ZYN1), pfkA (DES35_102179, A0A369A5V7)
  beta-D-fructose 6-phosphate + ATP = beta-D-fructose 1,6-bisphosphate + ADP + H(+) [RHEA:16109]

Sub-pathway: D-glyceraldehyde 3-phosphate from glycerone phosphate
Step 1 of 1: triose-phosphate isomerase (EC 5.3.1.1). Genes: tpiA (DES35_10737, A0A369A175)
  D-glyceraldehyde 3-phosphate = dihydroxyacetone phosphate [RHEA:18585]

Sub-pathway: pyruvate from D-glyceraldehyde 3-phosphate
Step 2 of 5: phosphoglycerate kinase (EC 2.7.2.3). Genes: pgk (DES35_10294, A0A369A884)
  (2R)-3-phosphoglycerate + ATP = (2R)-3-phospho-glyceroyl phosphate + ADP [RHEA:14801]
Step 3 of 5: phosphoglycerate mutase (2,3-diphosphoglycerate-dependent) (EC 5.4.2.11); phosphoglycerate mutase (2,3-diphosphoglycerate-independent) (EC 5.4.2.12). Genes: gpmI (DES35_101203, A0A369ABY4)
  (2R)-2-phosphoglycerate = (2R)-3-phosphoglycerate [RHEA:15901]
Step 4 of 5: phosphopyruvate hydratase (EC 4.2.1.11). Genes: eno (DES35_103139, A0A369A5B3)
  (2R)-2-phosphoglycerate = phosphoenolpyruvate + H2O [RHEA:10164]
Step 5 of 5: pyruvate kinase (EC 2.7.1.40). Genes: DES35_10571 (A0A368ZYI8), DES35_101138 (A0A369A8X8)
  pyruvate + ATP = phosphoenolpyruvate + ADP + H(+) [RHEA:18157]
